A KEGG organism pathway
Organism: Actinobacillus porcitonsillarum (Prokaryotes > Bacteria > other Gammaproteobacteria > Actinobacillus)
Derived from the reference map by orthology, which does not show that the pathway is active here.

Genes:
* DDU33_00155: DNA polymerase III subunit epsilon [K02342; EC 2.7.7.7]
* DDU33_06310: DNA polymerase III subunit alpha [K02337; EC 2.7.7.7]
* DDU33_06885: DNA polymerase III subunit gamma/tau [K02343; EC 2.7.7.7]
* holB (DDU33_02000): DNA polymerase III subunit delta' [K02341; EC 2.7.7.7]
* DDU33_09675: DNA polymerase III subunit delta [K02340; EC 2.7.7.7]
* DDU33_05245: DNA polymerase III subunit psi [K02344; EC 2.7.7.7]
* DDU33_01700: DNA polymerase III subunit chi [K02339; EC 2.7.7.7]
* DDU33_04795: DNA polymerase III subunit beta [K02338; EC 2.7.7.7]
* DDU33_08575: replicative DNA helicase [K02314; EC 5.6.2.3]
* DDU33_01320: DNA primase [K02316; EC 2.7.7.101]
* DDU33_09545: single-stranded DNA-binding protein [K03111]
* DDU33_10125: ribonuclease HI [K03469; EC 3.1.26.4]
* DDU33_00510: ribonuclease HII [K03470; EC 3.1.26.4]
* DDU33_09775: DNA polymerase I [K02335; EC 2.7.7.7]
* ligA (DDU33_10515): DNA ligase [K01972; EC 6.5.1.2]

The pathway described above: DNA replication - Actinobacillus porcitonsillarum
KEGG pathway apor03030
Class: Genetic Information Processing > Replication and repair

A complex network of interacting proteins and enzymes is required for DNA replication. Generally, DNA replication follows a multistep enzymatic pathway. At the DNA replication fork, a DNA helicase (DnaB or MCM complex) precedes the DNA synthetic machinery and unwinds the duplex parental DNA in cooperation with the SSB or RPA. On the leading strand, replication occurs continuously in a 5 to 3 direction, whereas on the lagging strand, DNA replication occurs discontinuously by synthesis and joining of short Okazaki fragments. In prokaryotes, the leading strand replication apparatus consists of a DNA polymerase (pol III core), a sliding clamp (beta), and a clamp loader (gamma delta complex). The DNA primase (DnaG) is needed to form RNA primers. Normally, during replication of the lagging-strand DNA template, an RNA primer is removed either by an RNase H or by the 5 to 3 exonuclease activity of DNA pol I, and the DNA ligase joins the Okazaki fragments. In eukaryotes, three DNA polymerases (alpha, delta, and epsilon) have been identified. DNA primase forms a permanent complex with DNA polymerase alpha. PCNA and RFC function as a clamp and a clamp loader. FEN 1 and RNase H1 remove the RNA from the Okazaki fragments and DNA ligase I joins the DNA.
